Organism: Saccharum spontaneum
Source: WildsugarcaneCyc enzyme list, placed on PMN pathways by enzyme name (computationally predicted pathway/genome database)

Reactions in order:
1. phosphoenolpyruvate + D-erythrose 4-phosphate + H2O => 3-deoxy-D-arabino-heptulosonate 7-phosphate + phosphate (EC 2.5.1.54)
   enzyme: 3-deoxy-7-phosphoheptulonate synthase, encoded by SSPON.01G0014750-2C, SSPON.01G0014750-1P, SSPON.01G0060040-1D, SSPON.01G0039980-1B, SSPON.01G0039980-1P, SSPON.01G0039980-2P, SSPON.06G0000380-1A, SSPON.01G0039980-2C, SSPON.01G0039990-2C, SSPON.01G0014750-3D, SSPON.06G0000380-2B, SSPON.01G0039980-3P, SSPON.06G0000380-3C, SSPON.01G0011400-1A, SSPON.01G0014750-1A
2. 3-deoxy-D-arabino-heptulosonate 7-phosphate => 3-dehydroquinate + phosphate (EC 4.2.3.4)
   enzyme: 3-dehydroquinate synthase, encoded by SSPON.02G0009080-1A, SSPON.02G0009080-2B, SSPON.02G0009080-3C, SSPON.02G0009080-4D

Genes (19): SSPON.01G0014750-2C, SSPON.01G0014750-1P, SSPON.01G0060040-1D, SSPON.01G0039980-1B, SSPON.01G0039980-1P, SSPON.01G0039980-2P, SSPON.06G0000380-1A, SSPON.01G0039980-2C, SSPON.01G0039990-2C, SSPON.01G0014750-3D, SSPON.06G0000380-2B, SSPON.01G0039980-3P, SSPON.06G0000380-3C, SSPON.01G0011400-1A, SSPON.01G0014750-1A, SSPON.02G0009080-1A, SSPON.02G0009080-2B, SSPON.02G0009080-3C, SSPON.02G0009080-4D

Pathway name: 3-dehydroquinate biosynthesis I

Identifier: PWY-6164
Pathway class: 3-Dehydroquinate Biosynthesis
Part of: chorismate biosynthesis I
Linked pathways: D-erythrose 4-phosphate -> pentose phosphate pathway (non-oxidative branch); 3-dehydroquinate -> chorismate biosynthesis from 3-dehydroquinate; phosphoenolpyruvate -> Glycolysis
Evidence in the reference record: experimental

Summary (from the reference record of this pathway):
Chorismate is an intermediate in the synthesis of three amino acids: L-phenylalanine, L-tyrosine and L-tryptophan. In addition it is a precursor of folic acid, ubiquinone, menaquinone, and enterochelin [PMID 4200844]. Chorismate is synthesized from 3-dehydroquinate, which can be synthesized in different pathways in different organisms. In this pathway, which describes 3-dehydroquinate biosynthesis in bacteria, it is synthesized from the common central metabolism intermediate D-erythrose 4-phosphate in two steps. The pathway describes the first part of the shikimate pathway (see chorismate biosynthesis I), and is found in prokaryotes (mostly bacteria) and several eukaryotes, including ascomycete fungi, apicomplexans, plants and algae [PMID 16963634]. In Escherichia coli, the first reaction in the pathway is catalyzed by three separate enzymes, each of which is subject to feedback inhibition by one of the three amino acids that are synthesized from chorismate - L-phenylalanine, L-tyrosine and L-tryptophan. The enzyme subject to regulation by tryptophan (encoded by aroH) cannot be inhibited more than 60 percent, ensuring that sufficient enzymatic activity is present to permit synthesis of the other four metabolites synthesized from chorismate even in the presence of all three amino acids.
